Glycerol degradation via glycerol kinase pathway in Yersinia pestis

Class: Polyol metabolism. Proteins placed by automatic annotation (unreviewed entries).

Sub-pathway: sn-glycerol 3-phosphate from glycerol
Step 1 of 1: glycerol kinase (EC 2.7.1.30). Genes: glpK1 (YP_0094, A0A3G5LBL3)
  glycerol + ATP = sn-glycerol 3-phosphate + ADP + H(+) [RHEA:21644]

Sub-pathway: glycerone phosphate from sn-glycerol 3-phosphate (anaerobic route)
Step 1 of 1: glycerol-3-phosphate dehydrogenase (EC 1.1.5.3). Genes: glpA (YPO3826, A0A0H2W7F7)
  a quinone + sn-glycerol 3-phosphate = dihydroxyacetone phosphate + a quinol [RHEA:18977]

Not placed at a step:
Other members. Genes: glpA (YP_3222, A0A3G5L045)
